# Nitrogen metabolism - Pseudomonas veronii
KEGG pathway pvr00910
Organism: Pseudomonas veronii (Prokaryotes > Bacteria > other Gammaproteobacteria > Pseudomonas)
The steps and any description are KEGG's general ones. This genome's genes are matched to them by orthology.
Class: Metabolism > Energy metabolism

Denitrification, nitrate => nitrogen (module M00529, complete in this genome)
(1) Nitrate <=> Nitrite. Nitrite + Acceptor + H2O <=> Nitrate + Reduced acceptor (R00798, EC 1.7.99.-). Catalysed by nitrate reductase / nitrite oxidoreductase, alpha subunit: PverR02_18465; nitrate reductase / nitrite oxidoreductase, beta subunit: PverR02_18460; nitrate reductase gamma subunit: PverR02_18450.
(2) Nitrite => Nitric oxide. Nitric oxide + H2O + Ferricytochrome c <=> Nitrite + Ferrocytochrome c + H+ (R00783, EC 1.7.2.1). Catalysed by nitrite reductase (NO-forming) / hydroxylamine reductase: PverR02_18610. Alternatively: Nitric oxide + H2O + Oxidized azurin <=> Nitrite + Reduced azurin + H+ (R00785, EC 1.7.2.1). Catalysed by nitrite reductase (NO-forming) / hydroxylamine reductase: PverR02_18610.
(3) Nitric oxide => Nitrous oxide. 2 Nitric oxide + 2 Ferrocytochrome c + 2 H+ <=> Nitrous oxide + 2 Ferricytochrome c + H2O (R00294, EC 1.7.2.5). Catalysed by nitric oxide reductase subunit C: PverR02_18560; nitric oxide reductase subunit B: PverR02_18555.
(4) Nitrous oxide => Nitrogen. Nitrogen + 2 Ferricytochrome c + H2O <=> Nitrous oxide + 2 Ferrocytochrome c + 2 H+ (R02804, EC 1.7.2.4). Catalysed by nitrous-oxide reductase: PverR02_18520.

Dissimilatory nitrate reduction, nitrate => ammonia (module M00530, complete in this genome)
(1) Nitrate => Nitrite. Reaction R00798 (PverR02_18465, PverR02_18460, PverR02_18450), as in step 1 of module M00529. Alternatively: Nitrate + Hydroquinone <=> Nitrite + Quinone + H2O (R09497, EC 1.7.5.1). Catalysed by nitrate reductase / nitrite oxidoreductase, alpha subunit: PverR02_18465; nitrate reductase / nitrite oxidoreductase, beta subunit: PverR02_18460; nitrate reductase gamma subunit: PverR02_18450.
(2) Nitrite => Ammonia. Ammonia + 3 NAD+ + 2 H2O <=> Nitrite + 3 NADH + 3 H+ (R00787, EC 1.7.1.15). Catalysed by nitrite reductase (NADH) large subunit: PverR02_17060; nitrite reductase (NADH) small subunit: PverR02_17055.

Further reactions
- Carbamoyl phosphate => Carbamate. ATP + Carbamate <=> ADP + Carbamoyl phosphate (R01395, EC 2.7.2.2). Catalysed by carbamate kinase: PverR02_24785.
- Ammonia => L-Glutamine. ATP + L-Glutamate + Ammonia <=> ADP + Orthophosphate + L-Glutamine (R00253, EC 6.3.1.2). Catalysed by glutamine synthetase: PverR02_07750, PverR02_12460, PverR02_29950, PverR02_29960, PverR02_17805, PverR02_14430, PverR02_01770, PverR02_10885.
- L-Glutamate <=> Ammonia. L-Glutamate + NAD+ + H2O <=> 2-Oxoglutarate + Ammonia + NADH + H+ (R00243, EC 1.4.1.2). Catalysed by glutamate dehydrogenase: PverR02_17340.
- L-Glutamate <=> Ammonia. L-Glutamate + NADP+ + H2O <=> 2-Oxoglutarate + Ammonia + NADPH + H+ (R00248, EC 1.4.1.13, 1.4.1.4). Catalysed by glutamate dehydrogenase (NADP+): PverR02_27330; glutamate synthase (NADPH) large chain: PverR02_02140; glutamate synthase (NADPH) small chain: PverR02_02145.
- L-Glutamine => L-Glutamate. 2 L-Glutamate + NADP+ <=> L-Glutamine + 2-Oxoglutarate + NADPH + H+ (R00114, EC 1.4.1.13). Catalysed by glutamate synthase (NADPH) large chain: PverR02_02140; glutamate synthase (NADPH) small chain: PverR02_02145.
- CO2 => HCO3-. HCO3- + H+ <=> CO2 + H2O (R10092, EC 4.2.1.1). Catalysed by carbonic anhydrase: PverR02_00315, PverR02_03390.
- Hydroxylamine => Ammonia. Ammonia + NAD+ + H2O <=> Hydroxylamine + NADH + H+ (R00143, EC 1.7.99.1). Catalysed by nitrite reductase (NO-forming) / hydroxylamine reductase: PverR02_18610.
- 2-Nitropropane => Nitrite. Ethylnitronate + Oxygen + Reduced FMN <=> Acetaldehyde + Nitrite + FMN + H2O (R00025, EC 1.13.12.16). Catalysed by nitronate monooxygenase: PverR02_14370, PverR02_28505, PverR02_16310.
- Formamide => Ammonia + Formate. Formamide + H2O <=> Formate + Ammonia (R00524, EC 3.5.1.49). Catalysed by formamidase: PverR02_13350.
- Nitrile => Ammonia. Nitrile + 2 H2O <=> Carboxylate + Ammonia (R00540, EC 3.5.5.1). Catalysed by nitrilase: PverR02_13650.

Other genes on the map
- PverR02_23420: MFS transporter [K02575]
- PverR02_18470: nitrate/nitrite transporter [K02575]
- PverR02_18475: MFS transporter [K02575]

Modules complete in this genome
- Denitrification, nitrate => nitrogen (M00529)
- Dissimilatory nitrate reduction, nitrate => ammonia (M00530)
